Organism: Zea mays B97
Source: MaizeGDB_E2P2_B97 E2P2 pathway table (computationally predicted pathway/genome database)

Steps:
1. H+ + L-serine => ethanolamine + CO2 (EC 4.1.1)
   no enzyme is linked to this step in the database
2. ethanolamine + ATP => H+ + O-phosphoethanolamine + ADP (EC 2.7.1.82)
   enzyme: ethanolamine kinase, encoded by Zm00018ab028950, Zm00018ab102390, Zm00018ab160040, Zm00018ab215810, Zm00018ab307880, Zm00018ab329230, Zm00018ab353770, Zm00018ab445510
3. H+ + O-phosphoethanolamine + CTP => CDP-ethanolamine + diphosphate (EC 2.7.7.14)
   enzyme: ethanolamine-phosphate cytidylyltransferase, encoded by Zm00018ab096280, Zm00018ab203300, Zm00018ab434120
4. a 1,2-diacyl-sn-glycerol + CDP-ethanolamine => a phosphatidylethanolamine + CMP + H+ (EC 2.7.8.1)
   enzyme: ethanolaminephosphotransferase, encoded by Zm00018ab122620, Zm00018ab239230, Zm00018ab268140, Zm00018ab292320

Genes (15): Zm00018ab028950, Zm00018ab102390, Zm00018ab160040, Zm00018ab215810, Zm00018ab307880, Zm00018ab329230, Zm00018ab353770, Zm00018ab445510, Zm00018ab096280, Zm00018ab203300, Zm00018ab434120, Zm00018ab122620, Zm00018ab239230, Zm00018ab268140, Zm00018ab292320

This is the pathway phosphatidylethanolamine biosynthesis II

Identifier: PWY4FS-6
Synonyms: Kennedy pathway
Pathway class: Phosphatidylethanolamine Biosynthesis
Evidence in the reference record: computational

Summary (from the reference record of this pathway):
Phospholipids are the major structural components of biological membranes in plants, animals, and yeasts. In plants, phospholipids predominate extra-chloroplast membranes including the plasma membrane, mitochondria membrane, endoplasmic reticulum, and microsomal membrane, with phosphatidylcholine and phosphatidylethanolamine being the major constituents. Phospholipids are mostly synthesized in the endoplasmic reticulum membrane. Once synthesized, they are transported to other phospholipid containing membranes. There are at least three different pathways contribute to phosphatidylethanolamine biosynthesis, the decarboxylation pathway (phosphatidylserine and phosphatidylethanolamine biosynthesis I), the phosphoethanolamine transfer pathway (depicted here), and the base (head group) exchange reaction (a phosphatidylethanolamine + L-serine <=> a phosphatidylserine + ethanolamine). The phosphoethanolamine transfer pathway (this one) is believed to be the major pathway in phosphatidylserine biosynthesis.
